Terpenoid biosynthesis in Xylona heveae TC161

Class: Secondary metabolite biosynthesis. Proteins placed by automatic annotation (unreviewed entries).

Member: 4-hydroxybenzoate polyprenyltransferase (EC 2.5.1.39). Genes: L228DRAFT_282543 (A0A161TP37)
  an all-trans-polyprenyl diphosphate + 4-hydroxybenzoate = a 4-hydroxy-3-(all-trans-polyprenyl)benzoate + diphosphate [RHEA:44504]
